Amino acids and related molecules in Comamonas badia DSM 17552
Subsystem of EMBL GEMs Comamonas badia DSM 17552, a genome-scale metabolic model of Comamonas badia DSM 17552. It holds 9 reactions and 4 genes.
The model file names no subsystems; reactions are grouped by the subsystem or pathway that their identifiers have in BiGG, VMH, KEGG or MetaCyc, so a group may be only a fragment of its pathway.

1. Tetrahydrodipicolinate acetyltransferase, EC 2.3.1.-, 2.3.1.89
   Acetyl-CoA + H2O + 2,3,4,5-Tetrahydrodipicolinate → Coenzyme A + N Acetyl L 2 amino 6 oxopimelate  (cytosol)
   Genes: WP_024538707.1

2. Acetyl L L diaminopimelate aminotransferase
   L-Glutamate + N Acetyl L 2 amino 6 oxopimelate → 2-Oxoglutarate + N6 Acetyl LL 2 6 diaminopimelate  (cytosol)
   Genes: WP_034342199.1

3. N6 acetyl LL 2 6 diaminoheptanedioate amidohydrolase
   H2O + N6 Acetyl LL 2 6 diaminopimelate ⇌ LL-2,6-Diaminoheptanedioate + Acetate  (cytosol)

4. Methylmalonate semialdehyde dehydrogenase  acylating
   Coenzyme A + Nicotinamide adenine dinucleotide + S Methylmalonate semialdehyde → CO2 + Nicotinamide adenine dinucleotide - reduced + Propanoyl-CoA  (cytosol)

5. 5 deoxyribos 5 ylhomocysteinase, EC 4.4.1.21
   H2O + S-Ribosyl-L-homocysteine → L-Homocysteine + D-Ribose  (cytosol)

6. L methionine R oxide reductase  trdrd
   Reduced thioredoxin + L methionine R oxide → H2O + L-Methionine + Oxidized thioredoxin  (cytosol)
   Genes: WP_024537970.1

7. L methionine R oxide  H2O2
   Hydrogen peroxide + L-Methionine → H2O + L methionine R oxide  (cytosol)
   Genes: WP_024537970.1

8. L methionine S oxide reductase  H2O2
   Hydrogen peroxide + L-Methionine → H2O + L Methionine S oxide  (cytosol)
   Genes: WP_024540063.1

9. L methionine S oxide reductase  trdrd, EC 1.8.4.13, 1.8.4.14
   Reduced thioredoxin + L Methionine S oxide → H2O + L-Methionine + Oxidized thioredoxin  (cytosol)
   Genes: WP_024540063.1